Organism: Zea mays
Source: MapMan bin assignment (MapMan store resource 537)

Genes assigned to this bin (2):
- LOC100283870 (phosphopantothenate--cysteine ligase)
- LOC100193520 (phosphopantothenate--cysteine ligase)

MapMan bin: Coenzyme metabolism > coenzyme A biosynthesis > phosphopantothenoylcysteine synthetase
Identifier: 7.4.3
Parent bin: Coenzyme metabolism > coenzyme A biosynthesis
